Target: Pcyt1a
Organism: Mus musculus (translated from human by orthology)
Identifier: P49586
Protein name: Choline-phosphate cytidylyltransferase A

Regulation collected from pathway and interaction resources:
- Casp6 (Caspase-6) acts on Pcyt1a [HPRD, HPRD-phos; PMID 12052891]
- Casp8 (Caspase-8) acts on Pcyt1a [HPRD, HPRD-phos; PMID 12052891]
- Mapk1 (Mitogen-activated protein kinase 1) inhibits Pcyt1a [KEGG, SIGNOR, iPTMnet; PMID 15788406]
- Mapk3 (Mitogen-activated protein kinase 3) inhibits Pcyt1a [SIGNOR, iPTMnet; PMID 15788406]
- Signalling regulators without a cited paper, each inhibits Pcyt1a: Ephb2, Mapk8 [KEGG]
- Signalling regulators without a cited paper, each activates Pcyt1a: Nts [Wang]
- Sp1 induces transcription of Pcyt1a [ExTRI, NTNU.Curated, ReMap, SIGNOR, TFactS, DoRothEA confidence D; PMID 10216289, 10744779, 12794070, 15247247, 16157598, 16484221, 17384411, 20096375]
- Ets1 (Protein C-ets-1) induces transcription of Pcyt1a [ExTRI, NTNU.Curated; PMID 12642588, 16157598, 19168148]
- Elk3 (ETS domain-containing protein Elk-3) induces transcription of Pcyt1a [ExTRI, NTNU.Curated; PMID 16157598, 19168148]
- Sp3 (Transcription factor Sp3) induces transcription of Pcyt1a [ExTRI, SIGNOR; PMID 10744779, 12584202]
- Tead2 (Transcriptional enhancer factor TEF-4) induces transcription of Pcyt1a [ExTRI, GEREDB, NTNU.Curated, ReMap, DoRothEA confidence D; PMID 11279002, 12642588]
- E2f1 (Transcription factor E2F1) induces transcription of Pcyt1a [GEREDB, PAZAR, TFactS, DoRothEA confidence D; PMID 20096375]
- Ets2 (Protein C-ets-2) induces transcription of Pcyt1a [ExTRI, GEREDB, NTNU.Curated; PMID 19168148]
- Sp2 represses transcription of Pcyt1a [GOA, SIGNOR; PMID 10744779]
- Srebf1 (Sterol regulatory element-binding protein 1) induces transcription of Pcyt1a [TFactS; PMID 11483628]
- Srebf2 (Sterol regulatory element-binding protein 2) induces transcription of Pcyt1a [TFactS; PMID 11483628]
- Znf143 (Zinc finger protein 143) induces transcription of Pcyt1a [TRRUST, DoRothEA confidence D; PMID 14702349]
- Znf76 (Zinc finger protein 76) induces transcription of Pcyt1a [TRRUST, DoRothEA confidence D; PMID 14702349]
- Cleavage at Asp28 by Casp6 [HPRD; PMID 12052891]; Casp8 [HPRD; PMID 12052891]
- Phosphorylation at Ser315 by Mapk1 [SIGNOR; PMID 15788406]; Mapk3 [PhosphoSite, SIGNOR; PMID 15788406]
- Binding partners, no direction known: Pcyt1b [HINT, HuRI; PMID 33961781]; Vkorc1l1 [HINT, HuRI, IntAct; PMID 33961781, 32296183]